A KEGG organism pathway
Organism: Planktothrix agardhii (Prokaryotes > Bacteria > Cyanobacteriota > Planktothrix)
Derived from the reference map by orthology, which does not show that the pathway is active here.
Only part of this genome's gene assignments is listed here.

## Interactions and regulation (reference wiring, genes placed by orthology)
* ppiB_1 group (ppiB_1, NIES204_02650 [prtC], NIES204_05140 [prtC], NIES204_10820 [prtC], NIES204_15820 [prtC], NIES204_15850 [prtC], NIES204_34760 [prtC]) inhibits LL-37.
* NIES204_28820 [lpxA] activates KDO2-lipid A.

## Genes
* NIES204_28820: UDP-N-acetylglucosamine acyltransferase [K00677; EC 2.3.1.129]
* NIES204_02650: hemolysin-type calcium-binding region [K01406; EC 3.4.24.40]
* NIES204_05140: Na-Ca exchanger/integrin-beta4 [K01406; EC 3.4.24.40]
* NIES204_10820: hemolysin-type calcium-binding region protein [K01406; EC 3.4.24.40]
* ppiB_1 (NIES204_11880): peptidyl-prolyl cis-trans isomerase [K01406; EC 3.4.24.40]
* NIES204_15820: hemolysin-type calcium-binding region protein [K01406; EC 3.4.24.40]
* NIES204_15850: hemolysin-type calcium-binding region protein [K01406; EC 3.4.24.40]
* NIES204_34760: peptidase-like protein [K01406; EC 3.4.24.40]
* amiC (NIES204_23520): N-acetylmuramoyl-L-alanine amidase [K01448; EC 3.5.1.28]
* amiA (NIES204_35820): N-acetylmuramoyl-L-alanine amidase [K01448; EC 3.5.1.28]
* NIES204_26000: serine proteinase [K04771; EC 3.4.21.107]
* NIES204_30310: TPR domain protein [K04771; EC 3.4.21.107]

This pathway is Cationic antimicrobial peptide (CAMP) resistance - Planktothrix agardhii.
KEGG pathway pagh01503
Class: Human Diseases > Drug resistance: antimicrobial
